Alternate Carbon Metabolism in Kaistia adipata DSM 17808
Subsystem of EMBL GEMs Kaistia adipata DSM 17808, a genome-scale metabolic model of Kaistia adipata DSM 17808. It holds 102 reactions and 116 genes.
The model file names no subsystems; reactions are grouped by the subsystem or pathway that their identifiers have in BiGG, VMH, KEGG or MetaCyc, so a group may be only a fragment of its pathway.

reaction | equation | compartment | EC | gene rule | PMID
2hh24dd hydratase | H2O + 2-Hydroxyhepta-2-4-dienedioate → 2,4-Dihydroxyhept-2-enedioate | cytosol | - | - | -
2,4-dihydroxyhept-2-ene-1,7-dioic acid aldolase | 2,4-Dihydroxyhept-2-enedioate → Pyruvate + Succinic semialdehyde | cytosol | 4.1.2.52 | WP_029074678.1 | -
2-dehydro-3-deoxy-6-phosphogalactonate aldolase | 2-Dehydro-3-deoxy-D-galactonate 6-phosphate ⇌ Glyceraldehyde 3-phosphate + Pyruvate | cytosol | 4.1.2.55 | WP_029074525.1 | -
Tagatose-bisphosphate aldolase | D-Tagatose 1,6-biphosphate ⇌ Dihydroxyacetone phosphate + Glyceraldehyde 3-phosphate | cytosol | 4.1.2.40 | WP_029073504.1 and WP_051231426.1 | -
Alkaline phosphatase | Dihydroxyacetone phosphate + H2O → Dihydroxyacetone + Phosphate | cytosol | 3.1.3.2 | WP_029074168.1 | -
Glycerol-3-phosphate dehydrogenase (NADP) | Glycerol 3-phosphate + NADP+ ⇌ Dihydroxyacetone phosphate + H+ + NADPH | cytosol | 1.1.1.94 | WP_029074907.1 | -
5-dehydro-D-gluconate reductase | 5-Dehydro-D-gluconate + H+ + NADPH ⇌ D-Gluconate + NADP+ | cytosol | 1.1.1.69 | WP_029076423.1 or WP_029076433.1 | -
Gluconokinase | ATP + D-Gluconate → 6-Phospho-D-gluconate + ADP + H+ | cytosol | 2.7.1.12 | WP_029076484.1 | -
Arabinose-5-phosphate isomerase | D-Ribulose 5-phosphate ⇌ D-Arabinose 5-phosphate | cytosol | 5.3.1.13 | WP_029074856.1 or WP_029076797.1 | -
N-acetylmuramate 6-phosphate hydrolase | N-acetylmuramate 6-phosphate + H2O → N-Acetyl-D-glucosamine 6-phosphate + D-Lactate | cytosol | 4.2.1.126 | WP_051231562.1 | -
N-acetylglucosamine-6-phosphate deacetylase | N-Acetyl-D-glucosamine 6-phosphate + H2O → Acetate + D-Glucosamine 6-phosphate | cytosol | 3.5.1.25 | WP_051231565.1 | -
N-Acetylneuraminate lyase | N-Acetylneuraminate → N-Acetyl-D-mannosamine + Pyruvate | cytosol | 4.1.3.3 | WP_029077303.1 | -
Adenosine hydrolase | Adenosine + H2O → Adenine + D-Ribose | cytosol | 3.2.2.8 | WP_035832208.1 | -
Ribokinase | ATP + D-Ribose → ADP + H+ + Alpha-D-Ribose 5-phosphate | cytosol | 2.7.1.15 | WP_029074294.1 or WP_029074705.1 or WP_029075131.1 or WP_035832213.1 | -
Phosphopentomutase | Alpha-D-Ribose 1-phosphate ⇌ Alpha-D-Ribose 5-phosphate | cytosol | 5.4.2, 5.4.2.2, 5.4.2.7 | WP_029077015.1 | -
Alcohol dehydrogenase (methanol) | Methanol + NAD+ ⇌ Formaldehyde + H+ + NADH | cytosol | 1.1.1.244 | WP_029073926.1 | -
Alcohol dehydrogenase (glycerol) | D-Glyceraldehyde + H+ + NADH ⇌ Glycerol + NAD+ | cytosol | 1.1.1.72 | WP_029073926.1 or WP_029075443.1 | -
Glycerol kinase | ATP + Glycerol → ADP + Glycerol 3-phosphate + H+ | cytosol | 2.7.1.30 | WP_029074893.1 or WP_029074986.1 | -
Glycerol-3-phosphatase | Glycerol 3-phosphate + H2O → Glycerol + Phosphate | cytosol | 3.1.3.21 | WP_029076553.1 | -
Alcohol dehydrogenase (butanol) | NAD+ + Butanol ⇌ Butanal + H+ + NADH | cytosol | 1.1.1, 1.1.1.- | WP_029073926.1 | -
Aldehyde dehydrogenase (butanal, NAD) | Butanal + H2O + NAD+ → Butyrate (n-C4:0) + 2 H+ + NADH | cytosol | - | WP_029076942.1 | -
Aldehyde dehydrogenase (phenylacetaldehyde, NAD) | H2O + NAD+ + Phenylacetaldehyde ⇌ 2 H+ + NADH + Phenylacetic acid | cytosol | 1.2.1.5 | WP_029076404.1 | -
Phenylacetate-CoA ligase | ATP + CoA + Phenylacetic acid → AMP + Phenylacetyl-CoA + Diphosphate | cytosol | 6.2.1.30 | WP_029075985.1 | -
Allantoate amidohydrolase | Allantoate + 2 H+ + 2 H2O → CO2 + 2 Ammonium + (-)-Ureidoglycolate | cytosol | 3.5.3.9 | WP_029073666.1 | -
Altronate hydrolase | D-Altronate → 2-Dehydro-3-deoxy-D-gluconate + H2O | cytosol | 4.2.1.7 | WP_029074737.1 or WP_051231321.1 or WP_084639958.1 | -
2-dehydro-3-deoxygluconokinase | 2-Dehydro-3-deoxy-D-gluconate + ATP → 2-Dehydro-3-deoxy-D-gluconate 6-phosphate + ADP + H+ | cytosol | 2.7.1.45 | WP_029076406.1 | -
L-fucose isomerase | D Arabinose ⇌ D-Ribulose | cytosol | 5.3.1.3 | WP_084640224.1 | -
Arginine deiminase | L-Arginine + H2O → L-Citrulline + Ammonium | cytosol | 3.5.3.6 | WP_029077154.1 | -
3,5-cyclic-nucleotide phosphodiesterase | H2O + Cyclic diguanosine monophosphate → H+ + 5-Phosphoguanylyl(3->5)guanosine | cytosol | - | WP_029073464.1 or WP_029074516.1 or WP_029075742.1 or WP_029075893.1 or WP_029076357.1 or WP_051231343.1 | -
Cytidine hydrolase | Cytidine + H2O → Cytosine + D-Ribose | cytosol | 3.2.2.8 | WP_035831432.1 or WP_035832208.1 | -
Deoxyribokinase | ATP + Deoxyribose → 2-Deoxy-D-ribose 5-phosphate + ADP + H+ | cytosol | 2.7.1.15 | WP_029074705.1 or WP_035832213.1 | -
Deoxyribose-phosphate aldolase | 2-Deoxy-D-ribose 5-phosphate → Acetaldehyde + Glyceraldehyde 3-phosphate | cytosol | 4.1.2.4 | WP_029076941.1 | -
Aldehyde dehydrogenase (acetaldehyde, NAD) | Acetaldehyde + H2O + NAD+ → Acetate + 2 H+ + NADH | cytosol | 1.2.1.5 | WP_029074077.1 or WP_029075878.1 or WP_029076032.1 or WP_029076942.1 or WP_084640074.1 | -
Phosphopentomutase 2 (deoxyribose) | 2-Deoxy-D-ribose 1-phosphate ⇌ 2-Deoxy-D-ribose 5-phosphate | cytosol | 5.4.2.7 | WP_029077015.1 | -
Beta-fructofuranosidase | H2O + Sucrose 6-phosphate → D-Fructose + D-Glucose 6-phosphate | cytosol | 3.2.1.26 | WP_084639883.1 | -
Hexokinase (D-fructose:ATP) | ATP + D-Fructose → ADP + D-Fructose 6-phosphate + H+ | cytosol | 2.7.1.4 | WP_029073503.1 or WP_051231057.1 or WP_084639825.1 | -
Mannose-6-phosphate isomerase | D-Mannose 6-phosphate ⇌ D-Fructose 6-phosphate | cytosol | 5.3.1.8 | WP_029076578.1 or WP_084640061.1 | -
Phosphoglucomutase | D-Glucose 1-phosphate ⇌ D-Glucose 6-phosphate | cytosol | 5.4.2.5 | WP_029075365.1 or WP_035831719.1 | -
Formyl-CoA Transferase | Formyl-CoA + Oxalate ⇌ Formate + Oxalyl-CoA | cytosol | 2.8.3.16 | WP_029074638.1 or WP_029076931.1 | -
Glycerol-2-phosphate phosphatase | Glycerol 2-phosphate + H2O → Glycerol + Phosphate | cytosol | 3.1.3.19 | WP_084639805.1 | -
Galactarate dehydratase | D-Galactarate → 5-Dehydro-4-deoxy-D-glucarate + H2O | cytosol | 4.2.1.42 | WP_029075320.1 | -
5-dehydro-4-deoxyglucarate aldolase | 5-Dehydro-4-deoxy-D-glucarate → 2-Hydroxy-3-oxopropanoate + Pyruvate | cytosol | 4.1.2.20 | WP_029074678.1 | -
Hydroxypyruvate isomerase | Hydroxypyruvate ⇌ 2-Hydroxy-3-oxopropanoate | cytosol | 5.3.1.22 | WP_029073509.1 or WP_029076714.1 | -
Tartronate semialdehyde reductase | 2-Hydroxy-3-oxopropanoate + H+ + NADH ⇌ (R)-Glycerate + NAD+ | cytosol | 1.1.1.60 | WP_029074302.1 or WP_029076801.1 | -
L-galactonate oxidoreductase | L-Galactonate + NAD+ → H+ + NADH + D-Tagaturonate | cytosol | 1.1.1. | WP_029074373.1 | -
Tagaturonate reductase | D-Altronate + NAD+ ⇌ H+ + NADH + D-Tagaturonate | cytosol | 1.1.1.58 | WP_029077108.1 | -
Galactonate dehydratase | D-Galactonate → 2-Dehydro-3-deoxy-D-galactonate + H2O | cytosol | 4.2.1.6 | WP_029074525.1 or WP_029076555.1 | -
2-dehydro-3-deoxygalactonokinase | 2-Dehydro-3-deoxy-D-galactonate + ATP → 2-Dehydro-3-deoxy-D-galactonate 6-phosphate + ADP + H+ | cytosol | 2.7.1.58 | WP_029074526.1 | -
A-galactosidase (melibiose) | H2O + Melibiose → D-Galactose + D-Glucose | cytosol | 3.2.1.22 | WP_029075086.1 or WP_029075091.1 | -
Galactokinase | ATP + D-Galactose ⇌ ADP + Alpha-D-Galactose 1-phosphate + H+ | cytosol | 2.7.1.6 | - | -
UDPglucose--hexose-1-phosphate uridylyltransferase | Alpha-D-Galactose 1-phosphate + UDPglucose ⇌ D-Glucose 1-phosphate + UDPgalactose | cytosol | 2.7.7.12 | - | -
UDPglucose 4-epimerase | UDPglucose ⇌ UDPgalactose | cytosol | 5.1.3.2 | WP_029073699.1 or WP_029073859.1 or WP_029074546.1 or WP_029075038.1 or WP_029075639.1 or WP_029076443.1 or WP_029076873.1 | -
Glucarate dehydratase | D-Glucarate → 5-Dehydro-4-deoxy-D-glucarate + H2O | cytosol | 4.2.1.40 | WP_051231208.1 | -
Glucuronate isomerase (D-glucuronate) | D-Glucuronate ⇌ D-Fructuronate | cytosol | 5.3.1.12 | - | -
Mannonate oxidoreductase | D-Mannonate + NAD+ ⇌ D-Fructuronate + H+ + NADH | cytosol | 1.1.1.57 | WP_029076845.1 | -
Hexokinase (D-mannose:ATP) | ATP + D-Mannose → ADP + H+ + D-Mannose 6-phosphate | cytosol | 2.7.1.7 | WP_051231057.1 | -
Phosphomannomutase | D-Mannose 1-phosphate ⇌ D-Mannose 6-phosphate | cytosol | 5.4.2.8 | WP_029076578.1 or WP_029076996.1 | -
Hydroxypyruvate reductase (NADH) | H+ + Hydroxypyruvate + NADH → (R)-Glycerate + NAD+ | cytosol | 1.1.1.81 | WP_029075441.1 or WP_029076636.1 or WP_029076982.1 or WP_029077010.1 or WP_051231078.1 | -
Hydroxypyruvate reductase (NADPH) | H+ + Hydroxypyruvate + NADPH → (R)-Glycerate + NADP+ | cytosol | 1.1.1.81 | WP_029076982.1 | -
L-idonate 5-dehydrogenase | 5-Dehydro-D-gluconate + H+ + NADH ⇌ L-Idonate + NAD+ | cytosol | 1.1.1.366 | WP_029076431.1 | -
L-indonate 5-dehydrogenase (NADP) | 5-Dehydro-D-gluconate + H+ + NADPH → L-Idonate + NADP+ | cytosol | 1.1.1.264 | WP_029076431.1 | -
Ketoinositol reductase | Myo-Inositol + NADP+ ⇌ H+ + NADPH + 2-Inosose | cytosol | - | WP_029076263.1 or WP_035830432.1 | -
B-galactosidase | H2O + Lactose → D-Galactose + D-Glucose | periplasm | 3.2.1.23 | - | -
Lactaldehyde dehydrogenase | H2O + L-Lactaldehyde + NAD+ → 2 H+ + L-Lactate + NADH | cytosol | 1.2.1.22 | WP_029075878.1 or WP_029076942.1 | -
Lacaldehyde reductase (S-propane-1,2-diol forming) | H+ + L-Lactaldehyde + NADH ⇌ (S)-Propane-1,2-diol + NAD+ | cytosol | 1.1.1.77 | - | -
2-methylcitrate dehydratase | 2-Methylcitrate → Cis-2-Methylaconitate + H2O | cytosol | 4.2.1.79 | - | -
2-methylisocitrate dehydratase | Cis-2-Methylaconitate + H2O ⇌ Methylisocitrate | cytosol | 4.2.1.99 | WP_029074919.1 | -
Maltodextrin glucosidase (maltoheptaose) | H2O + Maltoheptaose → D-Glucose + Maltohexaose | cytosol | 3.2.1.20 | WP_051231162.1 | -
Maltodextrin glucosidase (maltohexaose) | H2O + Maltohexaose → D-Glucose + Maltopentaose | cytosol | 3.2.1.20 | WP_051231162.1 | -
Maltodextrin glucosidase (maltopentaose) | H2O + Maltopentaose → D-Glucose + Maltotetraose | cytosol | 3.2.1.74 | WP_051231162.1 | -
Maltodextrin glucosidase (maltotetraose) | H2O + Maltotetraose → D-Glucose + Maltotriose | cytosol | - | WP_051231162.1 | -
Maltodextrin glucosidase (maltotriose) | H2O + Maltotriose → D-Glucose + Maltose | cytosol | 3.2.1.20 | WP_051231162.1 | -
Maltose trehalose isomerase | Trehalose ⇌ Maltose | cytosol | 5.4.99.16 | - | -
D-mannonate hydrolyase | D-Mannonate → 2-Dehydro-3-deoxy-D-gluconate + H2O | cytosol | 4.2.1.8 | WP_029074706.1 or WP_051231957.1 | -
2-oxopent-4-enoate hydratase | H2O + 2-Oxopent-4-enoate → 4-Hydroxy-2-oxopentanoate | cytosol | 4.2.1.80 | WP_029074367.1 | -
Phosphofructokinase | ATP + D-Tagatose 6-phosphate → ADP + H+ + D-Tagatose 1,6-biphosphate | cytosol | 2.7.1.56 | - | -
Phosphoglycolate phosphatase | 2-Phosphoglycolate + H2O → Glycolate + Phosphate | cytosol | 3.1.3.18 | WP_029073886.1 or WP_029075408.1 or WP_029075433.1 or WP_029075728.1 or WP_029076541.1 | -
Glycolate oxidase | Glycolate + Ubiquinone-8 → Glyoxylate + Ubiquinol-8 | cytosol | - | WP_035831490.1 or (WP_029075839.1 and WP_029075840.1) or (WP_029075837.1 and WP_029075839.1 and WP_029075840.1) | -
Glycolate oxidase | Glycolate + Menaquinone 8 → Glyoxylate + Menaquinol 8 | cytosol | - | WP_035831490.1 or (WP_029075839.1 and WP_029075840.1) or (WP_029075837.1 and WP_029075839.1 and WP_029075840.1) | -
Glycolate oxidase | 2-Demethylmenaquinone 8 + Glycolate → 2-Demethylmenaquinol 8 + Glyoxylate | cytosol | - | WP_035831490.1 or (WP_029075839.1 and WP_029075840.1) or (WP_029075837.1 and WP_029075839.1 and WP_029075840.1) | -
Pyruvate synthase | 2-Oxobutanoate + CoA + Ferredoxin (oxidized form 4:2) ⇌ CO2 + H+ + Propanoyl-CoA + Ferredoxin (reduced form 4:2) | cytosol | - | - | -
4-methyl-2-oxopentaoate dehydrogenase (ferredoxin) | 4-Methyl-2-oxopentanoate + CoA + Ferredoxin (oxidized form 4:2) ⇌ CO2 + H+ + Isovaleryl-CoA + Ferredoxin (reduced form 4:2) | cytosol | - | - | -
3-methyl-2-oxopentanoate dehydrogenase (ferredoxin) | (S)-3-Methyl-2-oxopentanoate + CoA + Ferredoxin (oxidized form 4:2) ⇌ CO2 + H+ + 2-Methylbutanoyl-CoA + Ferredoxin (reduced form 4:2) | cytosol | - | - | -
3-oxoacid CoA-transferase (Succinyl-CoA: 3-methylbutanoate) | Succinyl-CoA + 3-Methylbutanoic acid ⇌ Succinate + Isovaleryl-CoA | cytosol | - | WP_051231477.1 | -
Propanoyl-CoA: succinate CoA-transferase | Propanoyl-CoA + Succinate → Propionate (n-C3:0) + Succinyl-CoA | cytosol | 2.8.3.1 | WP_029076171.1 | -
Acetate-CoA ligase (ADP-forming) | ATP + CoA + Propionate (n-C3:0) → ADP + Phosphate + Propanoyl-CoA | cytosol | 6.2.1.13 | WP_029074911.1 | -
Phosphate acetyltransferase | Phosphate + Propanoyl-CoA → CoA + Propanoyl phosphate | cytosol | 2.3.1.8 | - | -
Propionate kinase | ADP + Propanoyl phosphate ⇌ ATP + Propionate (n-C3:0) | cytosol | 2.7.2.15 | WP_029075190.1 | -
Methylmalonyl-CoA mutase | Succinyl-CoA → (R)-Methylmalonyl-CoA | cytosol | 5.4.99.2 | WP_029074376.1 and WP_051231133.1 | -
Methylmalonyl-CoA epimerase | (R)-Methylmalonyl-CoA ⇌ (S)-Methylmalonyl-CoA | cytosol | 5.1.99.1 | WP_029073454.1 or WP_029075983.1 | -
Methylmalonyl-CoA decarboxylase | H+ + (S)-Methylmalonyl-CoA → CO2 + Propanoyl-CoA | cytosol | 4.1.1.9 | - | -
Ribose 1-phosphokinase | ATP + Alpha-D-Ribose 1-phosphate → ADP + H+ + D-Ribose 1,5-bisphosphate | cytosol | - | - | -
Ribose-1,5-bisphosphokinase | ATP + D-Ribose 1,5-bisphosphate → ADP + 5-Phospho-alpha-D-ribose 1-diphosphate | cytosol | 2.7.4.23 | WP_029074609.1 | -
Sucrose hydrolyzing enzyme | H2O + Sucrose → D-Fructose + D-Glucose | cytosol | 3.2.1.48 | WP_051231162.1 or WP_084639883.1 | -
Trehalose-6-phosphate hydrolase | H2O + Alpha,alpha'-Trehalose 6-phosphate → D-Glucose 6-phosphate + D-Glucose | cytosol | 3.2.1.93 | WP_051231162.1 | -
Uridine hydrolase | H2O + Uridine → D-Ribose + Uracil | cytosol | 3.2.2.3 | WP_035831432.1 or WP_035832208.1 | -
Xylose isomerase | D-Xylose ⇌ D-Xylulose | cytosol | 5.3.1.5 | - | -
Xylulokinase | ATP + D-Xylulose → ADP + H+ + D-Xylulose 5-phosphate | cytosol | 2.7.1.17 | WP_029075664.1 or WP_029076542.1 or WP_051231437.1 | -
Gamma-glutamyl-gamma aminobutyric acid dehydrogenase | Gamma-glutamyl-gamma-butyraldehyde + H2O + NADP+ ⇌ Gamma-glutamyl-gamma aminobutyric acid + 2 H+ + NADPH | cytosol | 1.2.1.- | WP_029075878.1 | -
Gamma-glutamyl-gamma-aminobutyric acid hydrolase | Gamma-glutamyl-gamma aminobutyric acid + H2O → 4-Aminobutanoate + L-Glutamate | cytosol | 3.5.1.94 | WP_029076793.1 | -
Gamma glutamyl putrescine synthase | ATP + L-Glutamate + Putrescine → ADP + Gamma-glutamyl-putrescine + H+ + Phosphate | cytosol | 6.3.1.11 | WP_029074552.1 | -
Gamma glutamyl putrescine oxidase | Gamma-glutamyl-putrescine + H2O + O2 → Gamma-glutamyl-gamma-butyraldehyde + Hydrogen peroxide + Ammonium | cytosol | - | WP_029074551.1 | -

Genes: WP_029076423.1, WP_029076433.1, WP_029074856.1, WP_029076797.1, WP_029074911.1, WP_051231562.1, WP_029077303.1, WP_035832208.1, WP_051231565.1, WP_029073926.1, WP_029075443.1, WP_029076404.1, WP_029074077.1, WP_029075878.1, WP_029076032.1, WP_029076942.1, WP_084640074.1, WP_029074168.1, WP_029073666.1, WP_029074737.1, WP_051231321.1, WP_084639958.1, WP_084640224.1, WP_029077154.1, WP_029073464.1, WP_029074516.1, WP_029075742.1, WP_029075893.1, WP_029076357.1, WP_051231343.1, WP_035831432.1, WP_029074526.1, WP_029076406.1, WP_029074525.1, WP_029074678.1, WP_029074705.1, WP_035832213.1, WP_029076941.1, WP_084639883.1, WP_029074638.1, WP_029076931.1, WP_084639805.1, WP_029074907.1, WP_029076553.1, WP_029075320.1, WP_029074373.1, WP_029076555.1, WP_029075086.1, WP_029075091.1, WP_029076793.1, WP_029074551.1, WP_029074552.1, WP_051231208.1, WP_035831490.1, WP_029075839.1, WP_029075840.1, WP_029075837.1, WP_029074893.1, WP_029074986.1, WP_029076484.1, WP_051231057.1, WP_029073503.1, WP_084639825.1, WP_029073509.1, WP_029076714.1, WP_029075441.1, WP_029076636.1, WP_029076982.1, WP_029077010.1, WP_051231078.1, WP_029076431.1, WP_029076263.1, WP_035830432.1, WP_029076578.1, WP_084640061.1, WP_029076845.1, WP_029074919.1, WP_051231162.1, WP_029073454.1, WP_029075983.1, WP_029074376.1, WP_051231133.1, WP_029074706.1, WP_051231957.1, WP_051231477.1, WP_029074367.1, WP_029075985.1, WP_029073886.1, WP_029075408.1, WP_029075433.1, WP_029075728.1, WP_029076541.1, WP_029075365.1, WP_035831719.1, WP_029076996.1, WP_029075190.1, WP_029076171.1, WP_029077015.1, WP_029074609.1, WP_029074294.1, WP_029075131.1, WP_029077108.1, WP_029073504.1, WP_051231426.1, WP_029074302.1, WP_029076801.1, WP_029073699.1, WP_029073859.1, WP_029074546.1, WP_029075038.1, WP_029075639.1, WP_029076443.1, WP_029076873.1, WP_029075664.1, WP_029076542.1, WP_051231437.1